GMP biosynthesis in Sulfuricurvum kujiense DSM 16994

Class: Purine metabolism. Proteins placed by automatic annotation (unreviewed entries).

Sub-pathway: GMP from XMP (L-Gln route)
Step 1 of 1: GMP synthase (glutamine-hydrolyzing) (EC 6.3.5.2). Genes: guaA (Sulku_0331, E4TYM1)
  XMP + L-glutamine + ATP + H2O = GMP + L-glutamate + AMP + diphosphate + 2 H(+) [RHEA:11680]
